# Predicted complex ALCAM-CD276-CSF3-CSPG4 and others
Organism: Homo sapiens
Complex Portal accession: CPX-13499

Components:
LGALS8 (Galectin-8, UniProt O00214)
PODXL (Podocalyxin, UniProt O00592)
ITGB1 (Integrin beta-1, UniProt P05556)
ITGA5 (Integrin alpha-5, UniProt P08648)
CSF3 (Granulocyte colony-stimulating factor, UniProt P09919)
ITGA2 (Integrin alpha-2, UniProt P17301)
LGALS3 (Galectin-3, UniProt P17931)
PTPRG (Receptor-type tyrosine-protein phosphatase gamma, UniProt P23470)
ITGA3 (Integrin alpha-3, UniProt P26006)
FLT4 (Vascular endothelial growth factor receptor 3, UniProt P35916)
ITGA8 (Integrin alpha-8, UniProt P53708)
ITGA1 (Integrin alpha-1, UniProt P56199)
PTPRJ (Receptor-type tyrosine-protein phosphatase eta, UniProt Q12913)
ALCAM (CD166 antigen, UniProt Q13740)
NECTIN1 (Nectin-1, UniProt Q15223)
PTPRK (Receptor-type tyrosine-protein phosphatase kappa, UniProt Q15262)
CD276 (CD276 antigen, UniProt Q5ZPR3)
CSPG4 (Chondroitin sulfate proteoglycan 4, UniProt Q6UVK1)
SDK1 (Protein sidekick-1, UniProt Q7Z5N4)
KIAA0319L (Dyslexia-associated protein KIAA0319-like protein, UniProt Q8IZA0)
KIAA1549 (UPF0606 protein KIAA1549, UniProt Q9HCM3)
PLA2G2E (Group IIE secretory phospholipase A2, UniProt Q9NZK7)
PTGFRN (Prostaglandin F2 receptor negative regulator, UniProt Q9P2B2)
MRC2 (C-type mannose receptor 2, UniProt Q9UBG0)
LNPEP (Leucyl-cystinyl aminopeptidase, UniProt Q9UIQ6)
HEG1 (Protein HEG homolog 1, UniProt Q9ULI3)
ENPP4 (Bis(5'-adenosyl)-triphosphatase ENPP4, UniProt Q9Y6X5)

hu.MAP: huMAP3_10503.1
Evidence: machine learning method evidence used in automatic assertion (ECO:0008004)